Proline biosynthesis in Singulisphaera acidiphila DSM 18658

Genome GCF_000242455.2 (Planctomycetota); 3 of 4 orthologous groups present.

- ProB, Glutamate 5-kinase (COG0263; EC 2.7.2.11): SINAC_RS11200 (WP_015245749.1, 383 aa)
- ProA, Gamma-glutamyl phosphate reductase (COG0014; EC 1.2.1.41): SINAC_RS33410 (WP_015249957.1, 425 aa)
- ProC, Pyrroline-5-carboxylate reductase (COG0345; EC 1.5.1.2): SINAC_RS11510 (WP_015245809.1, 279 aa)
Not found in this genome: OCDMu (COG2423)
